Gut microbiome atlas model msp_1091: Peptidoglycan biosynthesis
Organism: unclassified Evtepia (metagenomic species pangenome msp_1091)
10 reactions.
The model file names no subsystems; reactions are grouped by the subsystem or pathway that their identifiers have in BiGG, VMH, KEGG or MetaCyc, so a group may be only a fragment of its pathway.

- ATP + L-Lysine + UDP-N-acetylmuramoyl-L-alanyl-D-glutamate → ADP + Phosphate + H+ + UDP-N-acetylmuramoyl-L-alanyl-D-glutamyl-L-lysine in the cytosol. UDP-N-acetylmuramoyl-L-alanyl-D-glutamate:L-lysine ligase (EC 6.3.2.7), no gene assigned.
- ATP + Ala-Ala + UDP-N-acetylmuramoyl-L-alanyl-D-glutamyl-L-lysine → ADP + Phosphate + H+ + UDP-N-acetylmuramoyl-L-alanyl-D-glutamyl-L-lysyl-D-alanyl-D-alanine in the cytosol. UDP-N-acetylmuramoyl-L-alanyl-D-glutamyl-L-lysine:alanyl-D-alanine (EC 6.3.2.10), no gene assigned.
- ATP + L-Lysine + UDP-N-acetylmuramoyl-L-alanyl-D-glutamate → ADP + Phosphate + H+ + UDP-N-acetylmuramoyl-L-alanyl-gamma-D-glutamyl-L-lysine in the cytosol. UDP-N-acetylmuramoyl-L-alanyl-D-glutamate:L-lysine ligase (EC 6.3.2.7), no gene assigned.
- ATP + Ala-Ala + UDP-N-acetylmuramoyl-L-alanyl-gamma-D-glutamyl-L-lysine → ADP + Phosphate + H+ + UDPMurAc(oyl-L-Ala-D-gamma-Glu-L-Lys-D-Ala-D-Ala) in the cytosol. UDP-N-acetylmuramoyl-L-alanyl-D-glutamyl-L-lysine:alanyl-D-alanine (EC 6.3.2.10), no gene assigned.
- Undecaprenylphosphate + UDPMurAc(oyl-L-Ala-D-gamma-Glu-L-Lys-D-Ala-D-Ala) ⇌ UMP + MurAc(oyl-L-Ala-D-gamma-Glu-L-Lys-D-Ala-D-Ala)-diphospho- undecaprenol in the cytosol. UDPMurAc(oyl-L-Ala-D-gamma-Glu-L-Lys-D-Ala-D-Ala):undecaprenyl- (EC 2.7.8.13), no gene assigned.
- Undecaprenylphosphate + UDP-N-acetylmuramoyl-L-alanyl-D-glutamyl-6-carboxy-L-lysyl-D-alanyl- D-alanine ⇌ UMP + Undecaprenyl-diphospho-N-acetylmuramoyl-L-alanyl-D-glutamyl-meso-2-6-diaminopimeloyl-D-alanyl-D-alanine in the cytosol. UDPMurAc(oyl-L-Ala-D-gamma-Glu-L-Lys-D-Ala-D-Ala):undecaprenyl- (EC 2.7.8.13), no gene assigned.
- UDP-N-acetylglucosamine + Undecaprenyl-diphospho-N-acetylmuramoyl-L-alanyl-D-glutamyl-meso-2-6-diaminopimeloyl-D-alanyl-D-alanine ⇌ UDP + Undecaprenyl-diphospho-N-acetylmuramoyl--N-acetylglucosamine-L-ala-D-glu-meso-2-6-diaminopimeloyl-D-ala-D-ala in the cytosol. UDP-N-acetylglucosamine-N-acetylmuramyl-(pentapeptide)pyrophosphoryl-undecaprenol N-acetylglucosamine transferase (EC 2.4.1.227), no gene assigned.
- UDP-N-acetylglucosamine + MurAc(oyl-L-Ala-D-gamma-Glu-L-Lys-D-Ala-D-Ala)-diphospho- undecaprenol ⇌ UDP + Undecaprenyl-diphospho-N-acetylmuramoyl-(N-acetylglucosamine)-L-alanyl-gamma-D-glutamyl-L-lysyl-D-alanyl-D-alanine in the cytosol. UDP-N-acetylglucosamine-N-acetylmuramyl-(pentapeptide)pyrophosphoryl-undecaprenol N-acetylglucosamine transferase (EC 2.4.1.227), no gene assigned.
- ATP + NH3 + Undecaprenyl-diphospho-N-acetylmuramoyl-(N-acetylglucosamine)-L-alanyl-gamma-D-glutamyl-L-lysyl-D-alanyl-D-alanine → ADP + Phosphate + H+ + Undecaprenyl-diphospho-N-acetylmuramoyl-(N-acetylglucosamine)-L-alanyl-D-isoglutaminyl-L-lysyl-D-alanyl-D-alanine in the cytosol. Undecaprenyl-diphospho-N-acetylmuramoyl-(N-acetylglucosamine)- (EC 6.3.1.2), no gene assigned.
- H2O + Bactoprenyl diphosphate → Phosphate + H+ + Undecaprenylphosphate in the cytosol. Undecaprenyl-diphosphate phosphohydrolase (EC 3.6.1.27), no gene assigned.